IMP biosynthesis via salvage pathway in Amycolatopsis vastitatis

Class: Purine metabolism. Proteins placed by automatic annotation (unreviewed entries).

Sub-pathway: IMP from hypoxanthine
Step 1 of 1: hypoxanthine phosphoribosyltransferase (EC 2.4.2.8). Genes: hpt (CF165_05545, A0A229TGZ3)
  GMP + diphosphate = guanine + 5-phospho-alpha-D-ribose 1-diphosphate [RHEA:25424]
  IMP + diphosphate = hypoxanthine + 5-phospho-alpha-D-ribose 1-diphosphate [RHEA:17973]
